L-threonine biosynthesis in Vallitalea guaymasensis

Class: Amino-acid biosynthesis. Proteins placed by automatic annotation (unreviewed entries).

Sub-pathway: L-threonine from L-aspartate
Step 1 of 5: aspartate kinase (EC 2.7.2.4). Genes: HYG85_15175 (A0A8J8MC45), HYG85_11590 (A0A8J8SC72), dapG (HYG85_24050, A0A8J8SEL6)
  L-aspartate + ATP = 4-phospho-L-aspartate + ADP [RHEA:23776]
Step 3 of 5: homoserine dehydrogenase (EC 1.1.1.3). Genes: HYG85_15165 (A0A8J8MCA2)
  L-homoserine + NADP(+) = L-aspartate 4-semialdehyde + NADPH + H(+) [RHEA:15761]
Step 5 of 5: threonine synthase (EC 4.2.3.1). Genes: thrC (HYG85_23175, A0A8J8MF32)
  O-phospho-L-homoserine + H2O = L-threonine + phosphate [RHEA:10840]
